Organism: Malus domestica
Source: MapMan bin assignment (PLAZA 5.0)

Genes assigned to this bin (10):
MD14G1243400, MD07G1132500, MD06G1236500, MD07G1279300, MD01G1090900, MD01G1208900, MD01G1070000, MD12G1126100, MD09G1279300, MD17G1271400

MapMan bin: RNA biosynthesis > transcriptional regulation > MYB  transcription factor superfamily > transcription factor (REVEILLE)
Identifier: 15.5.2.4
Parent bin: RNA biosynthesis > transcriptional regulation > MYB  transcription factor superfamily
